Gut microbiome atlas model msp_1989: Cyanoamino acid metabolism
Organism: unclassified Bacteroidales (metagenomic species pangenome msp_1989)
5 reactions.
The model file names no subsystems; reactions are grouped by the subsystem or pathway that their identifiers have in BiGG, VMH, KEGG or MetaCyc, so a group may be only a fragment of its pathway.

reaction | equation | compartment | EC | gene rule | PMID
gamma-Amino-gamma-cyanobutanoate aminohydrolase | NH3 + L-Glutamate -> 2 H2O + H+ + 4-Amino-4-cyanobutanoic acid | cytosol | 3.5.5.1 | - | -
amygdalin beta-glucosidase | H2O + (R)-Amygdalin -> D-Glucose + (R)-Prunasin | cytosol | 3.2.1.117 | - | -
(R)-Prunasin beta-D-glucohydrolase | H2O + (R)-Prunasin -> D-Glucose + Mandelonitrile | cytosol | 3.2.1.118 | - | -
alpha-Aminopropiononitrile aminohydrolase | NH3 + Alanine -> 2 H2O + H+ + alpha-Aminopropiononitrile | cytosol | 3.5.5.1 | - | -
nitrilase | NH3 + L-Alanine -> 2 H2O + H+ + alpha-Aminopropiononitrile | cytosol | 3.5.5.1 | - | -